Sec pathway in Piscinibacter XHJ-5

Genome GCF_029855045.1 (Betaproteobacteria); 8 of 9 orthologous groups present.

- SecA, Preprotein translocase subunit SecA (COG0653): P7V53_RS28005 (WP_280152768.1, 912 aa)
- SecB, Preprotein translocase subunit SecB (COG1952): P7V53_RS05795 (WP_280154529.1, 157 aa)
- SecE, Preprotein translocase subunit SecE (COG0690): P7V53_RS02145 (WP_280153830.1, 127 aa)
- SecG, Protein translocase subunit SecG (COG1314): P7V53_RS17090 (WP_280150630.1, 136 aa)
- SecY, Preprotein translocase subunit SecY (COG0201): P7V53_RS02325 (WP_280153865.1, 436 aa)
- Srp, Signal recognition particle GTPase Srp/Ffh (COG0541): P7V53_RS28295 (WP_280156635.1, 453 aa)
- FtsY, Signal recognition particle GTPase FtsY (COG0552): P7V53_RS28305 (WP_280152825.1, 368 aa)
- YidC, Membrane protein insertase Oxa1/YidC/SpoIIIJ (COG0706): P7V53_RS31495 (WP_280153434.1, 581 aa)
Not found in this genome: Oxa1 (COG1422)
